Phospholipid metabolism in Secundilactobacillus silagincola

Class: Lipid metabolism. Proteins placed by automatic annotation (unreviewed entries).

Member: acyl phosphate:glycerol-3-phosphate acyltransferase (EC 2.3.1.275). Genes: plsY (IWT5_01061, A0A1Z5J1E5)
  an acyl phosphate + sn-glycerol 3-phosphate = a 1-acyl-sn-glycero-3-phosphate + phosphate [RHEA:34075]
Member: phosphate acyltransferase (EC 2.3.1.274). Genes: plsX (IWT5_00975, A0A1Z5J195)
  a fatty acyl-[ACP] + phosphate = an acyl phosphate + holo-[ACP] [RHEA:42292]
